A KEGG organism pathway
Organism: Candida dubliniensis (Eukaryotes > Fungi > Ascomycetes > Pichiomycetes)
Genes are placed on KEGG's reference pathway by orthology. The organism may not use every step.

Reaction sequence 1 (genes listed for only part of it)
(1) D-Glucose 1-phosphate => UDP-glucose. UTP + D-Glucose 1-phosphate <=> Diphosphate + UDP-glucose (R00289, EC 2.7.7.9). Catalysed by UTP--glucose-1-phosphate uridylyltransferase: CD36_30070.
(2) UDP-glucose => Amylose. UDP-glucose + Amylose <=> UDP + Amylose (R00292, EC 2.4.1.11). Catalysed by glycogen synthase: CD36_25850; glycogenin: CD36_01260, CD36_86420.
(3) From the substrate of step 1: D-Glucose 1-phosphate => ADP-glucose. Reaction R00948. No gene is listed for this step.
(4) ADP-glucose => Amylose. Reaction R02421. No gene is listed for this step.
(5) Amylose <=> Starch (R02110, EC 2.4.1.18). Catalysed by 1,4-alpha-glucan branching enzyme: CD36_63660.

Reaction sequence 2
(1) Starch => D-Glucose 1-phosphate. Starch + Orthophosphate <=> Amylose + D-Glucose 1-phosphate (R02111, EC 2.4.1.1). Catalysed by glycogen phosphorylase: CD36_70860; glycogen debranching enzyme: CD36_44790.
(2) D-Glucose 1-phosphate <=> D-Glucose 6-phosphate (R08639, EC 5.4.2.2). Catalysed by phosphoglucomutase: CD36_27900, CD36_87400.

Further reactions
- D-Glucose => D-Glucose 6-phosphate. ATP + D-Glucose <=> ADP + D-Glucose 6-phosphate (R00299, EC 2.7.1.1). Catalysed by hexokinase: NAG5 (CD36_65510), CD36_29870, CD36_32740, CD36_33110.
- alpha,alpha-Trehalose => D-Glucose. alpha,alpha-Trehalose + H2O <=> 2 D-Glucose (R00010, EC 3.2.1.28). Catalysed by alpha,alpha-trehalase: NTC1 (CD36_25660).
- D-Glucose 6-phosphate <=> D-Fructose 6-phosphate (R00771, EC 5.3.1.9). Catalysed by glucose-6-phosphate isomerase: CD36_31840.
- UDP-glucose + D-Glucose 6-phosphate => alpha,alpha'-Trehalose 6-phosphate. UDP-glucose + alpha-D-Glucose 6-phosphate <=> UDP + alpha,alpha'-Trehalose 6-phosphate (R02737, EC 2.4.1.15). Catalysed by trehalose 6-phosphate synthase: TPS1 (CD36_31110); trehalose 6-phosphate synthase/phosphatase: CD36_03180.
- alpha,alpha'-Trehalose 6-phosphate => alpha,alpha-Trehalose. alpha,alpha'-Trehalose 6-phosphate + H2O <=> alpha,alpha-Trehalose + Orthophosphate (R02778, EC 3.1.3.12). Catalysed by trehalose 6-phosphate synthase/phosphatase: CD36_03180.
- Cellobiose => D-Glucose. Cellobiose + H2O <=> 2 D-Glucose (R00306, EC 3.2.1.21). Catalysed by beta-glucosidase: CD36_34710.
- Cellodextrin => Cellobiose + D-Glucose. Cellodextrin + (n-2) H2O <=> (n-2) D-Glucose + Cellobiose (R02887, EC 3.2.1.21). Catalysed by beta-glucosidase: CD36_34710.
- Starch => D-Glucose. Starch + H2O <=> D-Glucose + Starch (R01790, EC 3.2.1.3). Catalysed by glucoamylase: CD36_81250.
- Maltose => D-Glucose. Maltose + H2O <=> 2 D-Glucose (R00028, EC 3.2.1.20). Catalysed by alpha-glucosidase: CD36_09690, CD36_09920.
- Dextrin => D-Glucose. Dextrin + H2O <=> D-Glucose + Dextrin (R01791, EC 3.2.1.10, 3.2.1.3). Catalysed by glucoamylase: CD36_81250; oligo-1,6-glucosidase: CD36_35540, CD36_54540.
- Sucrose => D-Glucose + D-Fructose. Sucrose + H2O <=> D-Fructose + D-Glucose (R00801, EC 3.2.1.10, 3.2.1.20). Catalysed by oligo-1,6-glucosidase: CD36_35540, CD36_54540; alpha-glucosidase: CD36_09690, CD36_09920.
- D-Fructose => D-Fructose 6-phosphate. ATP + D-Fructose <=> ADP + D-Fructose 6-phosphate (R00760, EC 2.7.1.1). Catalysed by hexokinase: NAG5, CD36_29870, CD36_32740, CD36_33110.
- Isomaltose => D-Glucose. Isomaltose + H2O <=> alpha-D-Glucose + D-Glucose (R01718, EC 3.2.1.10). Catalysed by oligo-1,6-glucosidase: CD36_35540, CD36_54540.
- UDP-glucose => 1,3-beta-D-Glucan. UDP-glucose + 1,3-beta-D-Glucan <=> UDP + 1,3-beta-D-Glucan (R03118, EC 2.4.1.34). Catalysed by 1,3-beta-glucan synthase: CD36_02270, GSL2 (CD36_25900), CD36_05280.
- 1,3-beta-D-Glucan => D-Glucose. 1,3-beta-D-Glucan + H2O <=> D-Glucose + 1,3-beta-D-Glucan (R00308, EC 3.2.1.58). Catalysed by glucan 1,3-beta-glucosidase: CD36_42140, CD36_02450, CD36_02790, CD36_21140.
- beta-D-Glucoside => D-Glucose. beta-D-Glucoside + H2O <=> D-Glucose + ROH (R03527, EC 3.2.1.21). Catalysed by beta-glucosidase: CD36_34710.

Other genes on the map
- CD36_24670: alpha,alpha trehalose-phosphate synthase [UDP-forming] subunit, putative [K22337]

This pathway is Starch and sucrose metabolism - Candida dubliniensis.
KEGG pathway cdu00500
Class: Metabolism > Carbohydrate metabolism

Modules complete in this genome
- Glycogen degradation, glycogen => glucose-6P (M00855)
- Glycogen biosynthesis, glucose-1P => glycogen/starch (M00854)
